L-lysine biosynthesis via DAP pathway in Yersinia enterocolitica

Class: Amino-acid biosynthesis. Proteins placed by automatic annotation (unreviewed entries).

Sub-pathway: (S)-tetrahydrodipicolinate from L-aspartate
Step 3 of 4: 4-hydroxy-tetrahydrodipicolinate synthase (EC 4.3.3.7). Genes: dhdps (RSF11_001108, Q93IH0)
  L-aspartate 4-semialdehyde + pyruvate = (2S,4S)-4-hydroxy-2,3,4,5-tetrahydrodipicolinate + H2O + H(+) [RHEA:34171]
